Organism: Lactobacillus pasteurii DSM 23907 = CRBIP 24.76. Proteins placed by automatic annotation (unreviewed entries).

Sub-pathway: AMP from IMP
Step 1 of 2: adenylosuccinate synthase (EC 6.3.4.4). Genes: purA (BN53_09310, I7JX74)
  IMP + L-aspartate + GTP = N(6)-(1,2-dicarboxyethyl)-AMP + GDP + phosphate + 2 H(+) [RHEA:15753]
Step 2 of 2: adenylosuccinate lyase (EC 4.3.2.2). Genes: BN53_09305 (I7KKE5)
  N(6)-(1,2-dicarboxyethyl)-AMP = fumarate + AMP [RHEA:16853]
  (2S)-2-[5-amino-1-(5-phospho-beta-D-ribosyl)imidazole-4-carboxamido]succinate = 5-amino-1-(5-phospho-beta-D-ribosyl)imidazole-4-carboxamide + fumarate [RHEA:23920]

Pathway: AMP biosynthesis via de novo pathway (purine metabolism) in Lactobacillus pasteurii DSM 23907 = CRBIP 24.76.
